External stimuli response > drought > stomatal closure signalling > calcium sensor (CAS)
Sequoiadendron giganteum, MapMan bin assignment (PLAZA 5.0)

Identifier: 26.5.1.2
Parent bin: External stimuli response > drought > stomatal closure signalling

Genes assigned to this bin (1):
- SEGI_01456
